MapMan bin: Protein biosynthesis > aminoacyl-tRNA synthetase activities > threonine-tRNA ligase
Species: Acer truncatum
Database: MapMan bin assignment (PLAZA 5.0)
Identifier: 17.2.19
Parent bin: Protein biosynthesis > aminoacyl-tRNA synthetase activities

Genes assigned to this bin (4):
- Atru.BG.33.p
- Atru.chr1.914
- Atru.chr11.1993
- Atru.chr6.3341
